Pyridoxal 5'-phosphate biosynthesis in Cellulosimicrobium protaetiae

Class: Cofactor biosynthesis. Proteins placed by automatic annotation (unreviewed entries).

Member: pyridoxal 5'-phosphate synthase (glutamine hydrolyzing) (EC 4.3.3.6). Genes: pdxS (FIC82_012495, A0A6M5UNI6)
  aldehydo-D-ribose 5-phosphate + D-glyceraldehyde 3-phosphate + L-glutamine = pyridoxal 5'-phosphate + L-glutamate + phosphate + 3 H2O + H(+) [RHEA:31507]
Member: pyridoxal 5'-phosphate synthase (glutamine hydrolyzing) (EC 4.3.3.6); glutaminase (EC 3.5.1.2). Genes: pdxT (FIC82_012480, A0A6M5UE79)
  aldehydo-D-ribose 5-phosphate + D-glyceraldehyde 3-phosphate + L-glutamine = pyridoxal 5'-phosphate + L-glutamate + phosphate + 3 H2O + H(+) [RHEA:31507]
  L-glutamine + H2O = L-glutamate + NH4(+) [RHEA:15889]
